# Cationic antimicrobial peptide (CAMP) resistance - Corynebacterium pelargi
KEGG pathway cpeg01503
Organism: Corynebacterium pelargi (Prokaryotes > Bacteria > Actinomycetota > Corynebacterium)
The steps and any description are KEGG's general ones. This genome's genes are matched to them by orthology.
Class: Human Diseases > Drug resistance: antimicrobial

Cationic antimicrobial peptides (CAMPs) play an important role in host defense against microbial infection and are key components of the innate immune response. These are found among all classes of life ranging from prokaryotes to humans. In addition to the natural peptides, thousands of synthetic variants have been produced. CAMPs weaken the integrity of the bacterial inner and outer membranes and subsequently kill bacterial cells. On the other hand, bacteria have developed a number of mechanisms against CAMPs. These resistance mechanisms include decreased affinity to CAMPs by substitution of anionic cell surface constituents with cationic molecules; biosynthesis and crosslinking of cell envelope components; external trapping mechanisms that bind or neutralize the CAMPs by direct secretion of proteins, or the release of CAMPs binding molecules from the host cell surface; membrane efflux pumps; and production of peptidases.

Genes:
* lytC (CPELA_11070): N-acetylmuramoyl-L-alanine amidase LytC precursor [K01448; EC 3.5.1.28]
* ppiA (CPELA_00120): Peptidyl-prolyl cis-trans isomerase A [K03767; EC 5.2.1.8]
